Organism: Porphyridium purpureum. Proteins placed by automatic annotation (unreviewed entries).

Member: tRNA carboxymethyluridine synthase (EC 2.3.1.311). Genes: FVE85_8586 (A0A5J4YNN3)
  uridine(34) in tRNA + acetyl-CoA + S-adenosyl-L-methionine + H2O = 5-(carboxymethyl)uridine(34) in tRNA + 5'-deoxyadenosine + L-methionine + CoA + 2 H(+) [RHEA:61020]
Other members. Genes: FVE85_9628 (A0A5J4YH52), FVE85_4345 (A0A5J4YIV8), FVE85_4756 (A0A5J4YQ95), FVE85_3382 (A0A5J4YUF2), FVE85_1357 (A0A5J4YWH4), FVE85_0157 (A0A5J4YZA6), FVE85_5671 (A0A5J4Z3A0), FVE85_7555 (A0A5J4ZA16), FVE85_7613 (A0A5J4ZAC1)

Pathway: 5-methoxycarbonylmethyl-2-thiouridine-tRNA biosynthesis (trna modification) in Porphyridium purpureum.
